Organism: Tolypothrix bouteillei VB521301. Proteins placed by automatic annotation (unreviewed entries).

Member: 2-succinyl-5-enolpyruvyl-6-hydroxy-3-cyclohexene-1-carboxylic-acid synthase (EC 2.2.1.9). Genes: menD (DA73_0400028985, A0A0C1QUI0)
  isochorismate + 2-oxoglutarate + H(+) = 5-enolpyruvoyl-6-hydroxy-2-succinyl-cyclohex-3-ene-1-carboxylate + CO2 [RHEA:25593]
Member: 1,4-dihydroxy-2-naphthoyl-CoA hydrolase (EC 3.1.2.28). Genes: DA73_0400011395 (A0A0C1NBR6)
  1,4-dihydroxy-2-naphthoyl-CoA + H2O = 1,4-dihydroxy-2-naphthoate + CoA + H(+) [RHEA:26309]
Member: 1,4-dihydroxy-2-naphthoyl-CoA synthase (EC 4.1.3.36). Genes: menB (DA73_0400028970, A0A0C1R564)
  2-succinylbenzoyl-CoA + H(+) = 1,4-dihydroxy-2-naphthoyl-CoA + H2O [RHEA:26562]
Member: demethylphylloquinol methyltransferase (EC 2.1.1.329). Genes: ubiE (DA73_0400019000, A0A0C1R0Y6)
  demethylphylloquinol + S-adenosyl-L-methionine = phylloquinol + S-adenosyl-L-homocysteine + H(+) [RHEA:40551]
Member: 2-carboxy-1,4-naphthoquinone phytyltransferase (EC 2.5.1.130). Genes: menA (DA73_0400011380, A0A0C1RCX2)
  2-carboxy-1,4-naphthoquinone + phytyl diphosphate + H(+) = demethylphylloquinone + CO2 + diphosphate [RHEA:47740]

Pathway: phylloquinone biosynthesis (cofactor biosynthesis) in Tolypothrix bouteillei VB521301.
